# Chlorocyclohexane and chlorobenzene degradation - Arthrobacter agilis
KEGG pathway aagi00361
Organism: Arthrobacter agilis (Prokaryotes > Bacteria > Actinomycetota > Arthrobacter)
Projected from a reference pathway through KEGG orthologs, so not all of it need apply to this organism.
Only part of this genome's gene assignments is listed here.
Class: Metabolism > Xenobiotics biodegradation and metabolism

[Reactions]
* 2,5-Dichloro-carboxymethylenebut-2-en-4-olide => 2,5-Dichloro-4-oxohex-2-enedioate. 2,5-Dichloro-carboxymethylenebut-2-en-4-olide + H2O <=> 2,5-Dichloro-4-oxohex-2-enedioate (R06835, EC 3.1.1.45). Catalysed by carboxymethylenebutenolidase: clcD (NCTC2676_1_02484).
* Chloroacetic acid => Glycolate. Chloroacetic acid + H2O <=> Glycolate + Hydrochloric acid (R05287, EC 3.8.1.2). Catalysed by 2-haloacid dehalogenase: hdl_IVa (NCTC2676_1_00044).
* cis-2-Chloro-4-carboxymethylenebut-2-en-1,4-olide => 2-Chloromaleylacetate. cis-2-Chloro-4-carboxymethylenebut-2-en-1,4-olide + H2O <=> 2-Chloromaleylacetate (R05511, EC 3.1.1.45). Catalysed by carboxymethylenebutenolidase: clcD.
* trans-4-Carboxymethylenebut-2-en-4-olide => 2-Maleylacetate. trans-4-Carboxymethylenebut-2-en-4-olide + H2O <=> 2-Maleylacetate (R06838, EC 3.1.1.45). Catalysed by carboxymethylenebutenolidase: clcD.
* cis-4-Carboxymethylenebut-2-en-4-olide => 2-Maleylacetate. cis-4-Carboxymethylenebut-2-en-4-olide + H2O <=> 2-Maleylacetate (R03893, EC 3.1.1.45). Catalysed by carboxymethylenebutenolidase: clcD.
* Protoanemonin => cis-Acetylacrylate. Protoanemonin + H2O <=> cis-Acetylacrylate (R05510, EC 3.1.1.45). Catalysed by carboxymethylenebutenolidase: clcD.
* 4-Chlorocatechol => 5-Chloro-2-hydroxymuconic semialdehyde. 4-Chlorocatechol + Oxygen <=> 5-Chloro-2-hydroxymuconic semialdehyde (R05406, EC 1.13.11.2). Catalysed by catechol 2,3-dioxygenase: catE (NCTC2676_1_01677).
* 2,3,5-Trichlorodienelactone => 2,3,5-Trichloromaleylacetate. 2,3,5-Trichlorodienelactone + H2O <=> 2,3,5-Trichloromaleylacetate (R09136, EC 3.1.1.45). Catalysed by carboxymethylenebutenolidase: clcD.
